A KEGG organism pathway
Organism: Tissierella sp. MB52-C2 (Prokaryotes > Bacteria > other Bacillota > Tissierella)
Derived from the reference map by orthology, which does not show that the pathway is active here.

Reactions:
  D-Ornithine <=> (2R,4S)-2,4-Diaminopentanoate (R02461, EC 5.4.3.5). Catalysed by D-ornithine 4,5-aminomutase subunit beta: oraE (RBU61_10260); D-ornithine 4,5-aminomutase subunit alpha: RBU61_10265.
  (2R,4S)-2,4-Diaminopentanoate <=> 2-Amino-4-oxopentanoic acid. (2R,4S)-2,4-Diaminopentanoate + H2O + NAD+ <=> 2-Amino-4-oxopentanoic acid + Ammonia + NADH + H+ (R04200, EC 1.4.1.12, 1.4.1.26). Catalysed by 2,4-diaminopentanoate dehydrogenase: ord (RBU61_10280).
  (2R,4S)-2,4-Diaminopentanoate <=> 2-Amino-4-oxopentanoic acid. (2R,4S)-2,4-Diaminopentanoate + NADP+ + H2O <=> 2-Amino-4-oxopentanoic acid + NADPH + Ammonia + H+ (R04201, EC 1.4.1.12). Catalysed by 2,4-diaminopentanoate dehydrogenase: ord.
  L-Arginine <=> D-Arginine (R00567, EC 5.1.1.10). Catalysed by amino-acid racemase: RBU61_02045.
  L-Alanine <=> D-Alanine (R00401, EC 5.1.1.1). Catalysed by alanine racemase: alr (RBU61_00120), alr (RBU61_12550).
  D-Alanine => D-Alanyl-D-alanine. ATP + 2 D-Alanine <=> ADP + Orthophosphate + D-Alanyl-D-alanine (R01150, EC 6.3.2.4). Catalysed by D-alanine-D-alanine ligase: RBU61_03925, RBU61_19215.
  L-Aspartate <=> D-Aspartate (R00491, EC 5.1.1.13). Catalysed by aspartate racemase: RBU61_16760.
  L-Glutamine <=> D-Glutamine (R00579, EC 5.1.1.10). Catalysed by amino-acid racemase: RBU61_02045.
  D-Glutamine => D-Glutamate. D-Glutamine + H2O <=> D-Glutamate + Ammonia (R01579, EC 3.5.1.2). Catalysed by glutaminase: glsA (RBU61_09580).
  D-Glutamate => UDP-N-acetylmuramoyl-L-alanyl-D-glutamate. ATP + UDP-N-acetylmuramoyl-L-alanine + D-Glutamate <=> ADP + Orthophosphate + UDP-N-acetylmuramoyl-L-alanyl-D-glutamate (R02783, EC 6.3.2.9). Catalysed by UDP-N-acetylmuramoylalanine--D-glutamate ligase: murD (RBU61_10360).
  N-Acetyl-D-glutamate <=> N-Acetyl-L-glutamate (R13097, EC 5.1.1.25). Catalysed by L-Ala-D/L-Glu epimerase / N-acetyl-D-glutamate racemase: RBU61_00140.
  L-Glutamate <=> D-Glutamate (R00260, EC 5.1.1.3). Catalysed by glutamate racemase: murI (RBU61_12940), murI (RBU61_15670).
  L-Serine <=> D-Serine (R00589, EC 5.1.1.10). Catalysed by amino-acid racemase: RBU61_02045.
  D-Serine <=> Pyruvate. D-Serine <=> Pyruvate + Ammonia (R00221, EC 4.3.1.18). Catalysed by D-serine dehydratase: RBU61_10430.
  L-Ornithine <=> D-Ornithine (R00672, EC 5.1.1.10, 5.1.1.12). Catalysed by ornithine racemase: RBU61_10115, orr (RBU61_10250); amino-acid racemase: RBU61_02045.
  L-Cysteine <=> D-Cysteine (R00903, EC 5.1.1.10). Catalysed by amino-acid racemase: RBU61_02045.
  D-Cysteine => Pyruvate. D-Cysteine + H2O <=> Hydrogen sulfide + Ammonia + Pyruvate (R01874, EC 4.4.1.15). Catalysed by D-cysteine desulfhydrase: RBU61_11615.
  L-Proline <=> D-Proline (R01255, EC 5.1.1.4). Catalysed by proline racemase: RBU61_18940.
  D-Proline => 5-Aminopentanoate. 5-Aminopentanoate <=> D-Proline (R02825, EC 1.21.4.1, 1.4.1.12). Catalysed by D-proline reductase (dithiol) PrdA: prdA (RBU61_18925); D-proline reductase (dithiol) PrdB: RBU61_07140, prdB (RBU61_18935); 2,4-diaminopentanoate dehydrogenase: ord.
  LL-2,6-Diaminoheptanedioate <=> meso-2,6-Diaminoheptanedioate (R02735, EC 5.1.1.7). Catalysed by diaminopimelate epimerase: dapF (RBU61_13050).
  meso-2,6-Diaminoheptanedioate => L-Lysine. meso-2,6-Diaminoheptanedioate <=> L-Lysine + CO2 (R00451, EC 4.1.1.20). Catalysed by diaminopimelate decarboxylase: lysA (RBU61_00115).
  L-Lysine <=> D-Lysine (R00460, EC 5.1.1.10). Catalysed by amino-acid racemase: RBU61_02045.
  D-Lysine <=> (2R,5S)-2,5-Diaminohexanoate (R02852, EC 5.4.3.3). Catalysed by beta-lysine 5,6-aminomutase alpha subunit: RBU61_15640; beta-lysine 5,6-aminomutase beta subunit: RBU61_15635.
  (2R,5S)-2,5-Diaminohexanoate => 2-Amino-5-oxohexanoate. (2R,5S)-2,5-Diaminohexanoate + H2O + NAD+ <=> 2-Amino-5-oxohexanoate + Ammonia + NADH + H+ (R04687, EC 1.4.1.12). Catalysed by 2,4-diaminopentanoate dehydrogenase: ord.
  (2R,5S)-2,5-Diaminohexanoate => 2-Amino-5-oxohexanoate. (2R,5S)-2,5-Diaminohexanoate + H2O + NADP+ <=> 2-Amino-5-oxohexanoate + Ammonia + NADPH + H+ (R04688, EC 1.4.1.12). Catalysed by 2,4-diaminopentanoate dehydrogenase: ord.

Name of this pathway: D-Amino acid metabolism - Tissierella sp. MB52-C2
KEGG pathway tiz00470
Class: Metabolism > Metabolism of other amino acids
